GMP biosynthesis in Actibacterium naphthalenivorans

Class: Purine metabolism. Proteins placed by automatic annotation (unreviewed entries).

Sub-pathway: GMP from XMP (L-Gln route)
Step 1 of 1: GMP synthase (glutamine-hydrolyzing) (EC 6.3.5.2). Genes: guaA (GGR17_002103, A0A840C8K8)
  XMP + L-glutamine + ATP + H2O = GMP + L-glutamate + AMP + diphosphate + 2 H(+) [RHEA:11680]
